Organism: Arabidopsis halleri
Source: PlantRegMap
Method: promoter motif matches that lie in conserved elements or pass the FunTFBS conservation filter

Targets with a functional binding site (FunTFBS) (9):
Araha.10817s0007, Araha.1192s0006, Araha.2177s0017, Araha.3105s0007, Araha.3134s0006, Araha.35607s0006, Araha.4353s0010, Araha.4538s0007, Araha.6310s0005

Targets with a motif in a conserved element (33):
Araha.0097s0005 Araha.0363s0009 Araha.0656s0003 Araha.0656s0012 Araha.0783s0015 Araha.1057s0004 Araha.12231s0002 Araha.1503s0009 Araha.1614s0003 Araha.16557s0001 Araha.17454s0011 Araha.17735s0004 Araha.20861s0005 Araha.22164s0001 Araha.22713s0001 Araha.23363s0006 Araha.25299s0007 Araha.2893s0009 Araha.2997s0002 Araha.3205s0021 Araha.3284s0017 Araha.33776s0005 Araha.34278s0002 Araha.3601s0001 Araha.3642s0003
Araha.37389s0001 Araha.4027s0015 Araha.5599s0008 Araha.5635s0004 Araha.7206s0012 Araha.8600s0001 Araha.8608s0001 Araha.9992s0003

Regulon: Araha.5176s0001 targets
